# Steroid degradation - Tsukamurella paurometabola
KEGG pathway tpr00984
Organism: Tsukamurella paurometabola (Prokaryotes > Bacteria > Actinomycetota > Tsukamurella)
The steps and any description are KEGG's general ones. This genome's genes are matched to them by orthology.
Class: Metabolism > Xenobiotics biodegradation and metabolism

## Reactions
* Cholesterol => Cholest-4-en-3-one. Cholesterol + Oxygen <=> Cholest-4-en-3-one + Hydrogen peroxide (R01459, EC 1.1.3.6). Catalysed by cholesterol oxidase: Tpau_0908.
* Cholest-4-en-3-one => Delta4-Dafachronic acid. Cholest-4-en-3-one + 6 Reduced ferredoxin + 6 H+ + 3 Oxygen <=> Delta4-Dafachronic acid + 6 Oxidized ferredoxin + 4 H2O (R11357, EC 1.14.15.29). Catalysed by cholest-4-en-3-one 26-monooxygenase: Tpau_3821.
* Androstenedione => Androsta-1,4-diene-3,17-dione. Androstenedione + Acceptor <=> Androsta-1,4-diene-3,17-dione + Reduced acceptor (R09884, EC 1.3.99.4). Catalysed by 3-oxosteroid 1-dehydrogenase: Tpau_3848.
* Androsta-1,4-diene-3,17-dione => 9alpha-Hydroxyandrosta-1,4-diene-3,17-dione. Androsta-1,4-diene-3,17-dione + 2 Reduced ferredoxin + 2 H+ + Oxygen <=> 9alpha-Hydroxyandrosta-1,4-diene-3,17-dione + 2 Oxidized ferredoxin + H2O (R09860, EC 1.14.15.30). Catalysed by 3-ketosteroid 9alpha-monooxygenase subunit A: Tpau_3849; 3-ketosteroid 9alpha-monooxygenase subunit B: Tpau_3447, Tpau_3517, Tpau_3851.
* 3-Hydroxy-9,10-secoandrosta-1,3,5(10)-triene-9,17-dione => 3,4-Dihydroxy-9,10-secoandrosta-1,3,5(10)-triene-9,17-dione. 3-Hydroxy-9,10-secoandrosta-1,3,5(10)-triene-9,17-dione + Reduced FMN + Oxygen <=> 3,4-Dihydroxy-9,10-secoandrosta-1,3,5(10)-triene-9,17-dione + FMN + H2O (R09819, EC 1.14.14.12). Catalysed by 3-hydroxy-9,10-secoandrosta-1,3,5(10)-triene-9,17-dione monooxygenase: Tpau_3845; 3-hydroxy-9,10-secoandrosta-1,3,5(10)-triene-9,17-dione monooxygenase reductase component: Tpau_3842.
* 3,4-Dihydroxy-9,10-secoandrosta-1,3,5(10)-triene-9,17-dione => 3-Hydroxy-5,9,17-trioxo-4,5:9,10-disecoandrosta-1(10),2-dien-4-oate. 3,4-Dihydroxy-9,10-secoandrosta-1,3,5(10)-triene-9,17-dione + Oxygen <=> 3-Hydroxy-5,9,17-trioxo-4,5:9,10-disecoandrosta-1(10),2-dien-4-oate (R04597, EC 1.13.11.25). Catalysed by 3,4-dihydroxy-9,10-secoandrosta-1,3,5(10)-triene-9,17-dione 4,5-dioxygenase: Tpau_3843.
* 3-Hydroxy-5,9,17-trioxo-4,5:9,10-disecoandrosta-1(10),2-dien-4-oate => 3-[(3aS,4S,7aS)-7a-Methyl-1,5-dioxo-octahydro-1H-inden-4-yl]propanoate. 3-Hydroxy-5,9,17-trioxo-4,5:9,10-disecoandrosta-1(10),2-dien-4-oate + H2O <=> 3-[(3aS,4S,7aS)-7a-Methyl-1,5-dioxo-octahydro-1H-inden-4-yl]propanoate + (2Z,4Z)-2-Hydroxyhexa-2,4-dienoate (R09883, EC 3.7.1.17). Catalysed by 4,5:9,10-diseco-3-hydroxy-5,9,17-trioxoandrosta-1(10),2-diene-4-oate hydrolase: Tpau_3844.
* 3-[(3aS,4S,7aS)-7a-Methyl-1,5-dioxo-octahydro-1H-inden-4-yl]propanoate => 3-[(3aS,4S,7aS)-7a-Methyl-1,5-dioxo-octahydro-1H-inden-4-yl]propanoyl-CoA. ATP + 3-[(3aS,4S,7aS)-7a-Methyl-1,5-dioxo-octahydro-1H-inden-4-yl]propanoate + CoA <=> AMP + Diphosphate + 3-[(3aS,4S,7aS)-7a-Methyl-1,5-dioxo-octahydro-1H-inden-4-yl]propanoyl-CoA (R10769, EC 6.2.1.41). Catalysed by HIP---CoA ligase: Tpau_3836.
* 3-[(3aS,4S,7aS)-7a-Methyl-1,5-dioxo-octahydro-1H-inden-4-yl]propanoyl-CoA <=> 3-[(3aS,4S,5R,7aS)-5-Hydroxy-7a-methyl-1-oxooctahydro-1H-inden-4-yl]propanoyl-CoA (R13475, EC 1.1.-.-). Catalysed by hydroxylacyl dehydrogenase: Tpau_3834.
* 3-[(3aS,4S,5R,7aS)-5-Hydroxy-7a-methyl-1-oxooctahydro-1H-inden-4-yl]propanoyl-CoA => (2E)-3-[(3aS,4S,5R,7aS)-5-Hydroxy-7a-methyl-1-oxooctahydro-1H-inden-4-yl]prop-2-enoyl-CoA. 3-[(3aS,4S,5R,7aS)-5-Hydroxy-7a-methyl-1-oxooctahydro-1H-inden-4-yl]propanoyl-CoA + Acceptor <=> (2E)-3-[(3aS,4S,5R,7aS)-5-Hydroxy-7a-methyl-1-oxooctahydro-1H-inden-4-yl]prop-2-enoyl-CoA + Reduced acceptor (R13476, EC 1.3.99.-). Catalysed by 5OH-HIP-CoA dehydrogenase: Tpau_3840.
* (2E)-3-[(3aS,4S,5R,7aS)-5-Hydroxy-7a-methyl-1-oxooctahydro-1H-inden-4-yl]prop-2-enoyl-CoA => 3-[(3aS,4S,5R,7aS)-5-Hydroxy-7a-methyl-1-oxooctahydro-1H-inden-4-yl]-3-hydroxypropanoyl-CoA. (2E)-3-[(3aS,4S,5R,7aS)-5-Hydroxy-7a-methyl-1-oxooctahydro-1H-inden-4-yl]prop-2-enoyl-CoA + H2O <=> 3-[(3aS,4S,5R,7aS)-5-Hydroxy-7a-methyl-1-oxooctahydro-1H-inden-4-yl]-3-hydroxypropanoyl-CoA (R13477, EC 4.2.1.-). Catalysed by enoyl-CoA hydratase: Tpau_1858.
* 3-[(3aS,4S,5R,7aS)-5-Hydroxy-7a-methyl-1-oxooctahydro-1H-inden-4-yl]-3-hydroxypropanoyl-CoA <=> 3-[(3aS,4S,5R,7aS)-5-Hydroxy-7a-methyl-1-oxooctahydro-1H-inden-4-yl]-3-oxopropanoyl-CoA (R13478). Catalysed by 3-hydroxyl acyl-CoA dehydrogenase: Tpau_3824.
* 3-[(3aS,4S,5R,7aS)-5-Hydroxy-7a-methyl-1-oxooctahydro-1H-inden-4-yl]-3-oxopropanoyl-CoA => Acetyl-CoA + (3aS,4S,5R,7aS)-5-Hydroxy-7a-methyl-1-oxooctahydro-1H-indene-4-carboxyl-CoA. 3-[(3aS,4S,5R,7aS)-5-Hydroxy-7a-methyl-1-oxooctahydro-1H-inden-4-yl]-3-oxopropanoyl-CoA + CoA <=> (3aS,4S,5R,7aS)-5-Hydroxy-7a-methyl-1-oxooctahydro-1H-indene-4-carboxyl-CoA + Acetyl-CoA (R13479, EC 2.3.1.16). Catalysed by acetyl-CoA acyltransferase: Tpau_0775, Tpau_3822, Tpau_3832.
* (3aS,4S,5R,7aS)-5-Hydroxy-7a-methyl-1-oxooctahydro-1H-indene-4-carboxyl-CoA <=> (7aS)-7a-Methyl-1,5-dioxo-2,3,5,6,7,7a-hexahydro-1H-indene-4-carboxyl-CoA (R13480). Catalysed by hydroxylacyl dehydrogenase: Tpau_3834; acyl-CoA dehydrogenase: Tpau_3829.
* (7aS)-7a-Methyl-1,5-dioxo-2,3,5,6,7,7a-hexahydro-1H-indene-4-carboxyl-CoA => (3R)-2-(2-carboxyethyl)-3-methyl-6-oxocyclohex-1-ene-1-carboxyl-CoA. (7aS)-7a-Methyl-1,5-dioxo-2,3,5,6,7,7a-hexahydro-1H-indene-4-carboxyl-CoA + H2O <=> (3R)-2-(2-carboxyethyl)-3-methyl-6-oxocyclohex-1-ene-1-carboxyl-CoA (R13481, EC 4.1.-.-). Catalysed by HIEC-CoA hydrolase: Tpau_3826.
* (3R)-2-(2-carboxyethyl)-3-methyl-6-oxocyclohex-1-ene-1-carboxyl-CoA => 9-Carboxy-6-methyl-3,7-dioxononanoyl-CoA. (3R)-2-(2-carboxyethyl)-3-methyl-6-oxocyclohex-1-ene-1-carboxyl-CoA + H2O <=> 9-Carboxy-6-methyl-3,7-dioxononanoyl-CoA (R13482, EC 4.1.-.-). Catalysed by COCHEA-CoA hydrolase alpha subunit: Tpau_3827; COCHEA-CoA hydrolase beta subunit: Tpau_3828.
* 9-Carboxy-6-methyl-3,7-dioxononanoyl-CoA => Acetyl-CoA + 7-Carboxy-4-methyl-5-oxoheptanoyl-CoA. 9-Carboxy-6-methyl-3,7-dioxononanoyl-CoA + CoA <=> 7-Carboxy-4-methyl-5-oxoheptanoyl-CoA + Acetyl-CoA (R13483, EC 2.3.1.16). Catalysed by acetyl-CoA acyltransferase: Tpau_0775, Tpau_3822, Tpau_3832.
* 7-Carboxy-4-methyl-5-oxoheptanoyl-CoA => (2E)-7-Carboxy-4-methyl-5-oxohept-2-enoyl-CoA. 7-Carboxy-4-methyl-5-oxoheptanoyl-CoA + Acceptor <=> (2E)-7-Carboxy-4-methyl-5-oxohept-2-enoyl-CoA + Reduced acceptor (R13484, EC 1.3.99.-). Catalysed by acyl-CoA dehydrogenase: Tpau_3838.
* (2E)-7-Carboxy-4-methyl-5-oxohept-2-enoyl-CoA => 7-Carboxy-3-hydroxy-4-methyl-5-oxoheptanoyl-CoA. (2E)-7-Carboxy-4-methyl-5-oxohept-2-enoyl-CoA + H2O <=> 7-Carboxy-3-hydroxy-4-methyl-5-oxoheptanoyl-CoA (R13485, EC 4.2.1.-). Catalysed by enoyl-CoA hydratase: Tpau_3837.
* Delta4-Dafachronic acid => (25S)-3-Oxocholest-4-en-26-oyl-CoA. ATP + Delta4-Dafachronic acid + CoA <=> AMP + Diphosphate + (25S)-3-Oxocholest-4-en-26-oyl-CoA (R10770, EC 6.2.1.42). Catalysed by 3-oxocholest-4-en-26-oate---CoA ligase: Tpau_2118.
* (25S)-3-Oxocholest-4-en-26-oyl-CoA => 3-Oxocholest-4,24-dien-26-oyl-CoA. (25S)-3-Oxocholest-4-en-26-oyl-CoA + Acceptor <=> 3-Oxocholest-4,24-dien-26-oyl-CoA + Reduced acceptor (R13463, EC 1.3.99.-). Catalysed by 3-oxocholest-4-en-26-oyl-CoA dehydrogenase beta subunit: Tpau_3807.
* (25R)-3-Oxocholest-4-en-26-oate => (25R)-3-Oxocholest-4-en-26-oyl-CoA. (25R)-3-Oxocholest-4-en-26-oate + ATP + CoA <=> (25R)-3-Oxocholest-4-en-26-oyl-CoA + AMP + Diphosphate (R13461, EC 6.2.1.42). Catalysed by 3-oxocholest-4-en-26-oate---CoA ligase: Tpau_2118.
* (25R)-3-Oxocholest-4-en-26-oyl-CoA <=> (25S)-3-Oxocholest-4-en-26-oyl-CoA (R13462, EC 5.1.99.4). Catalysed by alpha-methylacyl-CoA racemase: Tpau_3441.
* 5alpha-Androstane-3,17-dione => Androstenedione. 5alpha-Androstane-3,17-dione + Acceptor <=> Androstenedione + Reduced acceptor (R01834, EC 1.3.99.5). Catalysed by 3-oxo-5alpha-steroid 4-dehydrogenase: Tpau_3846.
* 5-Androstene-3,17-dione <=> Androstenedione (R09955, EC 5.3.3.1). Catalysed by steroid Delta-isomerase: Tpau_3853.
* 3,24-Dioxocholest-4-en-26-oyl-CoA => Propanoyl-CoA + 3-Oxochol-4-en-24-oyl-CoA. 3,24-Dioxocholest-4-en-26-oyl-CoA + CoA <=> 3-Oxochol-4-en-24-oyl-CoA + Propanoyl-CoA (R13467, EC 2.3.1.16). Catalysed by acetyl-CoA acyltransferase: Tpau_0775, Tpau_3822, Tpau_3832.
* 3-Oxochol-4-en-24-oyl-CoA => 3-Oxochol-4,22-dien-24-oyl-CoA. 3-Oxochol-4-en-24-oyl-CoA + Acceptor <=> 3-Oxochol-4,22-dien-24-oyl-CoA + Reduced acceptor (R13468, EC 1.3.99.-). Catalysed by 3-oxochol-4-en-24-oyl-CoA dehydrogenase: Tpau_3797.
* 3,22-Dioxochol-4-en-24-oyl-CoA => Acetyl-CoA + 3-Oxopregnene-20-carboxyl-CoA. 3,22-Dioxochol-4-en-24-oyl-CoA + CoA <=> 3-Oxopregnene-20-carboxyl-CoA + Acetyl-CoA (R13471, EC 2.3.1.16). Catalysed by acetyl-CoA acyltransferase: Tpau_0775, Tpau_3822, Tpau_3832.
* 3-Oxopregnene-20-carboxyl-CoA => 3-Oxo-4,17-pregnadiene-20-carboxyl-CoA. 3-Oxopregnene-20-carboxyl-CoA + Acceptor <=> 3-Oxo-4,17-pregnadiene-20-carboxyl-CoA + Reduced acceptor (R13472). Catalysed by 3-oxo-4-pregnene-20-carboxyl-CoA dehydrogenase beta subunit: Tpau_3855.
* 3-Oxo-4,17-pregnadiene-20-carboxyl-CoA => 17-Hydroxy-3-oxo-4-pregnene-20-carboxyl-CoA. 3-Oxo-4,17-pregnadiene-20-carboxyl-CoA + H2O <=> 17-Hydroxy-3-oxo-4-pregnene-20-carboxyl-CoA (R13473, EC 4.2.1.-). Catalysed by 3-oxo-4,17-pregnadiene-20-carboxyl-CoA hydratase alpha subunit: Tpau_3856; 3-oxo-4,17-pregnadiene-20-carboxyl-CoA hydratase beta subunit: Tpau_3857.
* 17-Hydroxy-3-oxo-4-pregnene-20-carboxyl-CoA => Propanoyl-CoA + Androstenedione. 17-Hydroxy-3-oxo-4-pregnene-20-carboxyl-CoA <=> Androstenedione + Propanoyl-CoA (R13474, EC 4.1.3.-). Catalysed by 17-hydroxy-3-oxo-4-pregnene-20-carboxyl-CoA lyase: Tpau_3858.
